Organism: Sus scrofa

Ligands in cell-cell communication lists:
1. IL13 (Interleukin-13): listed by ConnectomeDB2025; inferred from the human pair; PMID 20223216
2. IL4 (Interleukin-4): listed by ConnectomeDB2025; inferred from the human pair; PMID 9130652
3. LGALS3: listed by ConnectomeDB2025; inferred from the human pair; PMID 29427412

Receptor: IL13RA2